Pathway: Riboflavin metabolism - Mannheimia sp. USDA-ARS-USMARC-1261
KEGG pathway mvr00740
Organism: Mannheimia sp. USDA-ARS-USMARC-1261 (Prokaryotes > Bacteria > other Gammaproteobacteria > Mannheimia)
Derived from the reference map by orthology, which does not show that the pathway is active here.
Class: Metabolism > Metabolism of cofactors and vitamins

Riboflavin biosynthesis, plants and bacteria, GTP => riboflavin/FMN/FAD (module M00125, partly present):
1. GTP => 2,5-Diamino-6-(5-phospho-D-ribosylamino)pyrimidin-4(3H)-one. GTP + 4 H2O <=> Formate + 2,5-Diamino-6-(5-phospho-D-ribosylamino)pyrimidin-4(3H)-one + 2 Orthophosphate (R00425, EC 3.5.4.25). Catalysed by 3,4-dihydroxy 2-butanone 4-phosphate synthase / GTP cyclohydrolase II: X781_15560.
2. 2,5-Diamino-6-(5-phospho-D-ribosylamino)pyrimidin-4(3H)-one => 5-Amino-6-(5'-phosphoribosylamino)uracil. 2,5-Diamino-6-(5-phospho-D-ribosylamino)pyrimidin-4(3H)-one + H2O <=> 5-Amino-6-(5'-phosphoribosylamino)uracil + Ammonia (R03459, EC 3.5.4.26). Catalysed by diaminohydroxyphosphoribosylaminopyrimidine deaminase / 5-amino-6-(5-phosphoribosylamino)uracil reductase: X781_15580.
3. 5-Amino-6-(5'-phosphoribosylamino)uracil => 5-Amino-6-(5'-phospho-D-ribitylamino)uracil. 5-Amino-6-(5'-phospho-D-ribitylamino)uracil + NADP+ <=> 5-Amino-6-(5'-phosphoribosylamino)uracil + NADPH + H+ (R03458, EC 1.1.1.193). Catalysed by diaminohydroxyphosphoribosylaminopyrimidine deaminase / 5-amino-6-(5-phosphoribosylamino)uracil reductase: X781_15580.
4. 5-Amino-6-(5'-phospho-D-ribitylamino)uracil => 5-Amino-6-(1-D-ribitylamino)uracil. Reaction R07280. No gene is listed for this step.
5. New starting compound: D-Ribulose 5-phosphate => L-3,4-Dihydroxybutan-2-one 4-phosphate. D-Ribulose 5-phosphate <=> L-3,4-Dihydroxybutan-2-one 4-phosphate + Formate (R07281, EC 4.1.99.12). Catalysed by 3,4-dihydroxy 2-butanone 4-phosphate synthase / GTP cyclohydrolase II: X781_15560.
6. 5-Amino-6-(1-D-ribitylamino)uracil + L-3,4-Dihydroxybutan-2-one 4-phosphate => 6,7-Dimethyl-8-(D-ribityl)lumazine. 5-Amino-6-(1-D-ribitylamino)uracil + L-3,4-Dihydroxybutan-2-one 4-phosphate <=> 6,7-Dimethyl-8-(D-ribityl)lumazine + 2 H2O + Orthophosphate (R04457, EC 2.5.1.78). Catalysed by 6,7-dimethyl-8-ribityllumazine synthase: X781_15540.
7. 6,7-Dimethyl-8-(D-ribityl)lumazine => Riboflavin. 2 6,7-Dimethyl-8-(D-ribityl)lumazine <=> Riboflavin + 5-Amino-6-(1-D-ribitylamino)uracil (R00066, EC 2.5.1.9). Catalysed by riboflavin synthase: X781_15570.
8. Riboflavin => FMN. ATP + Riboflavin <=> ADP + FMN (R00549, EC 2.7.1.26). Catalysed by riboflavin kinase / FMN adenylyltransferase: X781_19730.
9. FMN => FAD. ATP + FMN <=> Diphosphate + FAD (R00161, EC 2.7.7.2). Catalysed by riboflavin kinase / FMN adenylyltransferase: X781_19730.

Further reactions:
  FMN => Riboflavin. FMN + H2O <=> Riboflavin + Orthophosphate (R00548, EC 3.1.3.2). Catalysed by acid phosphatase (class B): X781_1210.
  FMN => Reduced FMN. Reduced FMN + NAD+ <=> FMN + NADH + H+ (R05705, EC 1.5.1.36). Catalysed by flavin reductase (NADH): X781_6410.
  Dimethylallyl phosphate + Reduced FMN => Prenylated FMNH2. Dimethylallyl phosphate + Reduced FMN <=> Prenylated FMNH2 + Orthophosphate (R11225, EC 2.5.1.129). Catalysed by flavin prenyltransferase: X781_11660.
  Riboflavin => Reduced riboflavin. Reduced riboflavin + NAD+ <=> Riboflavin + NADH + H+ (R09750, EC 1.5.1.36). Catalysed by flavin reductase (NADH): X781_6410.
  FAD => FADH2. FADH2 + NAD+ <=> FAD + NADH + H+ (R09748, EC 1.5.1.36). Catalysed by flavin reductase (NADH): X781_6410.
  Dimethylallyl diphosphate => Dimethylallyl phosphate. Dimethylallyl diphosphate + H2O <=> Dimethylallyl phosphate + Orthophosphate (R12896, EC 3.6.1.-). Catalysed by ADP-ribose diphosphatase: X781_21270; phosphatase NudJ: X781_16530.
  Prenol => Dimethylallyl phosphate. Prenol + ATP <=> Dimethylallyl phosphate + ADP (R12897, EC 2.7.1.-). Catalysed by hydroxyethylthiazole kinase: X781_4900.
